Organism: Dioscorea dumetorum
Source: MapMan bin assignment (PLAZA 5.0)

Genes assigned to this bin (2):
- DDU205G0053
- DDU273G0353

MapMan bin: Protein biosynthesis > mRNA quality control > NGD No-Go Decay > peptidyl-tRNA hydrolase (VMS1)
Identifier: 17.3.3.3
Parent bin: Protein biosynthesis > mRNA quality control > NGD No-Go Decay
